N(7)-methylguanine-tRNA biosynthesis in Campylobacter armoricus

Class: tRNA modification. Proteins placed by automatic annotation (unreviewed entries).

Member: tRNA (guanine(46)-N(7))-methyltransferase (EC 2.1.1.33). Genes: trmI (CARM_0674, A0A7L5INY2)
  guanosine(46) in tRNA + S-adenosyl-L-methionine = N(7)-methylguanosine(46) in tRNA + S-adenosyl-L-homocysteine [RHEA:42708]
